DUMP biosynthesis in Altericroceibacterium endophyticum

Class: Pyrimidine metabolism. Proteins placed by automatic annotation (unreviewed entries).

Sub-pathway: dUMP from dCTP (dUTP route)
Step 1 of 2: dCTP deaminase (EC 3.5.4.13). Genes: dcd (GRI91_09110, A0A6I4T6S9)
  dCTP + H2O + H(+) = dUTP + NH4(+) [RHEA:22680]
Step 2 of 2: dUTP diphosphatase (EC 3.6.1.23). Genes: dut (GRI91_04915, A0A6I4T2D7)
  dUTP + H2O = dUMP + diphosphate + H(+) [RHEA:10248]
